Target: PLCZ1
Organism: Homo sapiens
Evidence: text mining, prediction, high-throughput screens or automatic expansion of pathway diagrams; not curated as such by hand
Identifier: Q86YW0
Protein name: 1-phosphatidylinositol 4,5-bisphosphate phosphodiesterase zeta-1

Text-mined or predicted regulation:
1. Transcription factors without a cited paper, each regulates transcription of PLCZ1: FOS, FOXA1, PRDM14 [PAZAR, DoRothEA confidence D]